ALA oxylipin metabolism
Organism: Pan troglodytes. WikiPathways WP5136.
This pathway was inferred from Homo sapiens pathway WP5136.gpml (WP5136_r140845) with a 100.0% conversion rate.
Classified as: classic metabolic pathway; lipid metabolic pathway

Alpha-linolenic acid (ALA) oxylipin metabolism by ALOX5, ALOX15, and cytochrome P450

Interactions (the order is not curated; it follows the arrows of the diagram):
1. α-Linolenic acid is converted to 9(10)-EpODE (catalysed by cytochrome P450)
2. α-Linolenic acid is converted to 12(13)-EpODE (catalysed by cytochrome P450)
3. α-Linolenic acid is converted to 15(16)-EpODE (catalysed by cytochrome P450)
4. α-Linolenic acid is converted to 9(S)-HpOTrE (catalysed by ALOX5)
5. α-Linolenic acid is converted to 13-HpOTrE (catalysed by ALOX15)
6. 9(10)-EpODE is converted to 9,10-DiHODE (catalysed by EPHX2)
7. 12(13)-EpODE is converted to 12,13-DiHODE (catalysed by EPHX2)
8. 15(16)-EpODE is converted to 15,16-DiHODE (catalysed by EPHX2)
9. 9(S)-HpOTrE is converted to 9-HOTrE
10. 9-HOTrE is converted to 9-OxoOTrE
11. 9-HOTrE is converted to 9,16-DiHOTrE
12. 13-HpOTrE is converted to 13-HOTrE
13. 13-HOTrE is converted to 13-OxoOTrE

Genes and proteins (3): EPHX2, ALOX15, ALOX5

Metabolites: 9(10)-EpODE (HMDB10220), α-Linolenic acid (ChEBI 27432), 13-OxoOTrE, 15(16)-EpODE (HMDB10206), 13-HOTrE (PubChem-compound 10469728), 9-OxoOTrE (CAS 125559-74-2), 13-HpOTrE (CHEBI:145300), 9,10-DiHODE (HMDB10221), 9-HOTrE (PubChem-compound 10447175), 12,13-DiHODE (HMDB10201), 9,16-DiHOTrE, 9(S)-HpOTrE (CHEBI:60961), cytochrome P450 (CHEBI:38559), 15,16-DiHODE (HMDB10208), 12(13)-EpODE (PubChem-compound 16061061)

Literature for components:
- ALOX5: PMID 5003472
References:
- Gabbs M et al. (2015) Advances in Our Understanding of Oxylipins Derived from Dietary PUFAs. Adv Nutr. PMID 26374175
- Galliard T et al. (1971) Lipoxygenase from potato tubers. Partial purification and properties of an enzyme that specifically oxygenates the 9-position of linoleic acid. Biochem J. PMID 5003472